Amino sugar and nucleotide sugar metabolism in unclassified Collinsella (metagenomic species pangenome msp_1436)
Subsystem of Gut microbiome atlas model msp_1436, a genome-scale metabolic model of unclassified Collinsella (metagenomic species pangenome msp_1436). It holds 13 reactions.
The model file names no subsystems; reactions are grouped by the subsystem or pathway that their identifiers have in BiGG, VMH, KEGG or MetaCyc, so a group may be only a fragment of its pathway.

1. Hexosaminidase (rxn00016), EC 3.2.1.52
   H2O + Chitobiose -> 2 N-Acetyl-D-glucosamine  (cytosol)

2. N-Acetyl-D-glucosamine-6-phosphate amidohydrolase (rxn01484), EC 3.5.1.25
   H2O + N-Acetyl-D-glucosamine 6-phosphate -> Acetate + D-Glucosamine phosphate  (cytosol)

3. D-Glucosamine-6-phosphate ketol-isomerase(deaminating) (rxn00552), EC 3.5.99.6
   H2O + D-Glucosamine phosphate <-> NH3 + D-fructose-6-phosphate  (cytosol)

4. D-Glucosamine 1-phosphate 1,6-phosphomutase (rxn01485), EC 5.4.2.10, 5.4.2.2
   D-Glucosamine1-phosphate <-> D-Glucosamine phosphate  (cytosol)

5. N-Acetyl-D-glucosamine 6-phosphate 2-epimerase (rxn01506), EC 5.1.3.9
   N-Acetyl-D-glucosamine 6-phosphate <-> N-Acetylmannosamine 6-phosphate  (cytosol)

6. Acetyl-CoA:D-glucosamine-1-phosphate N-acetyltransferase (rxn03638), EC 2.3.1.157, 2.3.1.4
   Acetyl-CoA + D-Glucosamine1-phosphate -> CoA + H+ + N-Acetyl-D-glucosamine1-phosphate  (cytosol)

7. UTP:N-acetyl-alpha-D-glucosamine-1-phosphate uridylyltransferase (rxn00293), EC 2.7.7.23
   UTP + N-Acetyl-D-glucosamine1-phosphate <-> PPi + UDP-N-acetylglucosamine  (cytosol)

8. UDP-N-acetyl-D-glucosamine 2-epimerase (rxn00297), EC 5.1.3.14
   UDP-N-acetylglucosamine <-> UDP-N-acetyl-D-mannosamine  (cytosol)

9. rxn01953, EC 3.1.4.-, 5.1.3.14
   H2O + UDP-N-acetyl-D-mannosamine -> UDP + N-Acetyl-D-mannosamine  (cytosol)

10. UDP-N-acetyl-D-mannosamine:NAD+ 1-oxidoreductase (rxn02377), EC 1.1.1.-
   H2O + 2 NAD + UDP-N-acetyl-D-mannosamine -> 2 NADH + 3 H+ + UDP-N-acetyl-D-mannosaminouronate  (cytosol)

11. Phosphoenolpyruvate:UDP-N-acetyl-D-glucosamine (rxn00461), EC 2.5.1.7
   UDP-N-acetylglucosamine + Phosphoenolpyruvate <-> Phosphate + H+ + UDP-N-acetylglucosamine enolpyruvate  (cytosol)

12. UDP-N-acetylmuramate:NADP+ oxidoreductase (rxn02284), EC 1.1.1.158
   NADH + H+ + UDP-N-acetylglucosamine enolpyruvate -> NAD + UDP-MurNAc  (cytosol)

13. UDP-N-acetylmuramate:NADP+ oxidoreductase (rxn02285), EC 1.1.1.158
   NADPH + H+ + UDP-N-acetylglucosamine enolpyruvate -> NADP + UDP-MurNAc  (cytosol)